# Protein processing in endoplasmic reticulum - Saccharolobus caldissimus
KEGG pathway scas04141
Organism: Saccharolobus caldissimus (Prokaryotes > Archaea > Thermoproteota > Saccharolobus)
Derived from the reference map by orthology, which does not show that the pathway is active here.
Only part of this genome's gene assignments is listed here.
Class: Genetic Information Processing > Folding, sorting and degradation

The endoplasmic reticulum (ER) is a subcellular organelle where proteins are folded with the help of lumenal chaperones. Newly synthesized peptides enter the ER via the sec61 pore and are glycosylated. Correctly folded proteins are packaged into transport vesicles that shuttle them to the Golgi complex. Misfolded proteins are retained within the ER lumen in complex with molecular chaperones. Proteins that are terminally misfolded bind to BiP and are directed toward degradation through the proteasome in a process called ER-associated degradation (ERAD). Accumulation of misfolded proteins in the ER causes ER stress and activates a signaling pathway called the unfolded protein response (UPR). In certain severe situations, however, the protective mechanisms activated by the UPR are not sufficient to restore normal ER function and cells die by apoptosis.

Genes:
SACC_09330: translation initiation factor 2 subunit 1 [K03237]
SACC_09350: peptide transporter [K07151; EC 2.4.99.18]
SACC_18700: HSP20 family protein [K13993]
